L-histidine biosynthesis in Vagococcus fluvialis

Class: Amino-acid biosynthesis. Proteins placed by automatic annotation (unreviewed entries).

Sub-pathway: L-histidine from 5-phospho-alpha-D-ribose 1-diphosphate
Step 7 of 9: histidinol-phosphate transaminase (EC 2.6.1.9). Genes: hisC (CBF32_08430, A0A369AV48)
  L-histidinol phosphate + 2-oxoglutarate = 3-(imidazol-4-yl)-2-oxopropyl phosphate + L-glutamate [RHEA:23744]
Step 8 of 9: histidinol-phosphatase (EC 3.1.3.15). Genes: CBF32_12530 (A0A369B618)
  L-histidinol phosphate + H2O = L-histidinol + phosphate [RHEA:14465]
